Organism: Mannheimia granulomatis. Proteins placed by automatic annotation (unreviewed entries).

Sub-pathway: sn-glycerol 3-phosphate from glycerol
Step 1 of 1: glycerol kinase (EC 2.7.1.30). Genes: glpK (AK33_02750, A0A011LZL6)
  glycerol + ATP = sn-glycerol 3-phosphate + ADP + H(+) [RHEA:21644]

Pathway: glycerol degradation via glycerol kinase pathway (polyol metabolism) in Mannheimia granulomatis.
